Murein Biosynthesis in Slackia heliotrinireducens DSM 20476
Subsystem of EMBL GEMs Slackia heliotrinireducens DSM 20476, a genome-scale metabolic model of Slackia heliotrinireducens DSM 20476. It holds 3 reactions and 4 genes.
The model file names no subsystems; reactions are grouped by the subsystem or pathway that their identifiers have in BiGG, VMH, KEGG or MetaCyc, so a group may be only a fragment of its pathway.

reaction | equation | compartment | EC | gene rule | PMID
Murein D,D-carboxypeptidase (murein5p3p) (periplasm) | H2O + Two linked disacharide pentapeptide and tripeptide murein units (uncrosslinked, middle of chain) → D-Alanine + Two linked disacharide tetrapeptide and tripeptide murein units (uncrosslinked, middle of chain) | periplasm | 3.4.16.4 | WP_012798468.1 | -
Murein polymerizing transglycosylase | 2 Undecaprenyl-diphospho-N-acetylmuramoyl-(N-acetylglucosamine)-L-ala-D-glu-meso-2,6-diaminopimeloyl-D-ala-D-ala [cytosol] → 2 H+ [cytosol] + 2 Undecaprenyl diphosphate [cytosol] + Two linked disacharide pentapeptide murein units (uncrosslinked, middle of chain) [periplasm] | several | - | WP_012797993.1 or WP_012798031.1 | -
Murein crosslinking transpeptidase 1B:(A2pm->A2pm) (periplasm) | Two linked disacharide pentapeptide murein units (uncrosslinked, middle of chain) → D-Alanyl-D-alanine + Two disacharide linked murein units, pentapeptide corsslinked tripeptide (A2pm->A2pm) (middle of chain) | periplasm | - | WP_050749641.1 | -